A KEGG organism pathway
Organism: Rothia dentocariosa (Prokaryotes > Bacteria > Actinomycetota > Rothia)
Derived from the reference map by orthology, which does not show that the pathway is active here.

Interactions and regulation (reference wiring, genes placed by orthology)
  Orthophosphate is linked to HMPREF0733_11264 [senX3] (relation type not given).
  HMPREF0733_11264 [senX3] activates regX by phosphorylation.
  regX induces expression of HMPREF0733_11264 [senX3].
  HMPREF0733_10198 [desK]/HMPREF0733_11093 [desK] activates HMPREF0733_10199 [desR]/HMPREF0733_11094 [desR] by phosphorylation.
  HMPREF0733_10066 [mtrB] activates mtrA by phosphorylation.
  mtrA induces expression of dnaA.

Genes
  HMPREF0733_11264: putative signal-transduction histidine kinase senX3 [K07768; EC 2.7.13.3]
  regX (HMPREF0733_11265): sensory transduction protein RegX3 [K07776]
  HMPREF0733_11888: cytochrome oxidase assembly protein [K02259; EC 1.17.99.9]
  HMPREF0733_10076: trypsin [K08372; EC 3.4.21.-]
  HMPREF0733_10066: ATPase/histidine kinase/DNA gyrase B/HSP90 domain protein [K07654; EC 2.7.13.3]
  mtrA (HMPREF0733_10067): DNA-binding response regulator MtrA [K07670]
  dnaA (HMPREF0733_10902): chromosomal replication initiator protein DnaA [K02313]
  sitA (HMPREF0733_10736): iron/manganese ABC transporter, periplasmic iron/manganese-binding protein [K11601]
  mntA (HMPREF0733_10735): manganese transport system ATP-binding protein MntA [K11603; EC 7.2.2.5]
  HMPREF0733_10734: putative iron/manganese ABC transporter, permease protein [K11602]
  HMPREF0733_10266: serine-type D-Ala-D-Ala carboxypeptidase [K07260; EC 3.4.17.14]
  HMPREF0733_10640: HpcH/HpaI aldolase/citrate lyase family protein [K01644; EC 4.1.3.34]
  HMPREF0733_10324: nitrate reductase, alpha subunit [K00370; EC 1.7.5.1, 1.7.99.-]
  narH (HMPREF0733_10323): nitrate reductase, beta subunit [K00371; EC 1.7.5.1, 1.7.99.-]
  narI (HMPREF0733_10321): respiratory nitrate reductase, gamma subunit [K00374; EC 1.7.5.1, 1.7.99.-]
  narJ (HMPREF0733_10322): nitrate reductase molybdenum cofactor assembly chaperone [K00373]
  HMPREF0733_10198: histidine kinase [K07778; EC 2.7.13.3]
  HMPREF0733_11093: histidine kinase [K07778; EC 2.7.13.3]
  HMPREF0733_10199: response regulator receiver domain protein [K07693]
  HMPREF0733_11094: response regulator receiver domain protein [K07693]
  HMPREF0733_10042: hypothetical protein [K02651]
  HMPREF0733_10045: type II/IV secretion system protein [K02283; EC 7.4.2.8]
  HMPREF0733_10463: type II/IV secretion system protein [K02283; EC 7.4.2.8]
  HMPREF0733_10044: bacterial type II secretion system domain protein F [K12510]
  HMPREF0733_10462: bacterial type II secretion system domain protein F [K12510]
  HMPREF0733_10043: bacterial type II secretion system domain protein F [K12511]
  glnA (HMPREF0733_10013): glutamine synthetase, type I [K01915; EC 6.3.1.2]
  HMPREF0733_11691: glutamine synthetase, beta-grasp domain protein [K01915; EC 6.3.1.2]
  dctA (HMPREF0733_11625): aerobic C4-dicarboxylate transport protein [K11103]
  HMPREF0733_10471: cyclic nucleotide-binding domain protein [K10914]
  glsA (HMPREF0733_12062): glutaminase A [K01425; EC 3.5.1.2]
  HMPREF0733_11750: bacterial cytochrome ubiquinol oxidase [K00425; EC 7.1.1.7]
  cydB (HMPREF0733_11751): cytochrome d ubiquinol oxidase, subunit II [K00426; EC 7.1.1.7]
  HMPREF0733_11323: putative low molecular weight protein-tyrosine-phosphatase [K25307; EC 3.1.3.48]

This pathway is Two-component system - Rothia dentocariosa.
KEGG pathway rdn02020
Class: Environmental Information Processing > Signal transduction
